Organism: Heterocephalus glaber
Source: Rat Genome Database Pathway Ontology annotations
Evidence codes: ISO sequence orthology

Genes annotated directly: ISO from SMPDB (18):
Mlycd Echs1 Abat Dld Pccb Acss3 Aldh6a1 Mmut Acat1 Bckdha Acadm Hibch Bckdhb Acss1 Mcee Pcca Dbt Acaca

Pathway: methylmalonic aciduria, cobalamin-related pathway
A form of methylmalonic aciduria disease pathway involving cobalamin (vitamin B12) in the methionine and homocysteine metabolic pathways.
Identifier: PW:0001811
Synonyms: methylmalonic aciduria, cobalamin-related disease pathway; methylmalonic aciduria, cobalamin-related, disease pathway
Parent terms: is a methylmalonic acidemia pathway
